Tetrahydrofolate interconversion in Billgrantia gudaonensis

Class: One-carbon metabolism. Proteins placed by automatic annotation (unreviewed entries).

Member: glycine hydroxymethyltransferase (EC 2.1.2.1). Genes: glyA (SAMN04487954_10351, A0A1G8R0M1), glyA (SAMN04487954_10480, A0A1G8SRB9)
  (6R)-5,10-methylene-5,6,7,8-tetrahydrofolate + glycine + H2O = (6S)-5,6,7,8-tetrahydrofolate + L-serine [RHEA:15481]
Member: methylenetetrahydrofolate reductase (NADH) (EC 1.5.1.54); methylenetetrahydrofolate reductase [NAD(P)H] (EC 1.5.1.20). Genes: SAMN04487954_10442 (A0A1G8SLY2), SAMN04487954_11813 (A0A1G9CIH4)
  (6S)-5-methyl-5,6,7,8-tetrahydrofolate + NAD(+) = (6R)-5,10-methylene-5,6,7,8-tetrahydrofolate + NADH + H(+) [RHEA:19821]
Member: formate--tetrahydrofolate ligase (EC 6.3.4.3). Genes: fhs (SAMN04487954_109106, A0A1G8XPK5)
  (6S)-5,6,7,8-tetrahydrofolate + formate + ATP = (6R)-10-formyltetrahydrofolate + ADP + phosphate [RHEA:20221]
Member: methenyltetrahydrofolate cyclohydrolase (EC 3.5.4.9); methylenetetrahydrofolate dehydrogenase (NADP(+)) (EC 1.5.1.5). Genes: folD (SAMN04487954_10444, A0A1G8SLW6), folD (SAMN04487954_108114, A0A1G8WW72)
  (6R)-5,10-methenyltetrahydrofolate + H2O = (6R)-10-formyltetrahydrofolate + H(+) [RHEA:23700]
  (6R)-5,10-methylene-5,6,7,8-tetrahydrofolate + NADP(+) = (6R)-5,10-methenyltetrahydrofolate + NADPH [RHEA:22812]
